FoF1-type ATP synthase in Candidatus Nitrosymbiomonas proteolyticus

Genome GCA_017347465.1 (Other_Bacteria); 8 of 12 orthologous groups present.

- AtpA, FoF1-type ATP synthase, alpha subunit (COG0056; EC 7.1.2.2): NPRO_23790 (BBO24784.1, 510 aa)
- AtpD, FoF1-type ATP synthase, beta subunit (COG0055; EC 7.1.2.2): NPRO_07160 (BBO23121.1, 478 aa)
- AtpG, FoF1-type ATP synthase, gamma subunit (COG0224; EC 7.1.2.2): NPRO_23780 (BBO24783.1, 286 aa)
- AtpH, FoF1-type ATP synthase, delta subunit (COG0712; EC 7.1.2.2): NPRO_23800 (BBO24785.1, 184 aa)
- AtpC, FoF1-type ATP synthase, epsilon subunit (COG0355; EC 7.1.2.2): NPRO_04460 (BBO22851.1, 136 aa)
- AtpB, FoF1-type ATP synthase, membrane subunit a (COG0356; EC 7.1.2.2): NPRO_23830 (BBO24788.1, 254 aa)
- AtpF, FoF1-type ATP synthase, membrane subunit b or b' (COG0711; EC 7.1.2.2): NPRO_23810 (BBO24786.1, 202 aa)
- AtpE, FoF1-type ATP synthase, membrane subunit c/Archaeal/vacuolar-type H+-ATPase, subunit K (COG0636; EC 7.1.2.2): NPRO_23820 (BBO24787.1, 73 aa)
Not found in this genome: AtpI (COG3312), AtpZ (COG5336), Atp1 (COG5756), AtpR (COG5757)
